Pathway: Tyrosine metabolism - Acinetobacter proteolyticus
KEGG pathway aprl00350
Organism: Acinetobacter proteolyticus (Prokaryotes > Bacteria > other Gammaproteobacteria > Acinetobacter)
Derived from the reference map by orthology, which does not show that the pathway is active here.
Only part of this genome's gene assignments is listed here.
Class: Metabolism > Amino acid metabolism

Tyrosine degradation, tyrosine => homogentisate (module M00044, partly present):
Step 1: L-Tyrosine <=> 3-(4-Hydroxyphenyl)pyruvate. L-Tyrosine + 2-Oxoglutarate <=> 3-(4-Hydroxyphenyl)pyruvate + L-Glutamate (R00734, EC 2.6.1.57, 2.6.1.9). Catalysed by histidinol-phosphate aminotransferase: hisC (PY247_09360); aromatic-amino-acid transaminase: PY247_05115.
Step 2: 3-(4-Hydroxyphenyl)pyruvate => Homogentisate. 3-(4-Hydroxyphenyl)pyruvate + Oxygen <=> Homogentisate + CO2 (R02521, EC 1.13.11.27). Catalysed by 4-hydroxyphenylpyruvate dioxygenase: hppD (PY247_17930).
Step 3: Homogentisate => 4-Maleylacetoacetate. Reaction R02519.
Step 4: 4-Maleylacetoacetate <=> 4-Fumarylacetoacetate (R03181, EC 5.2.1.2). Catalysed by maleylacetoacetate isomerase: maiA (PY247_17915).
Step 5: 4-Fumarylacetoacetate => Acetoacetate + Fumarate. Acetoacetate + Fumarate <=> 4-Fumarylacetoacetate + H2O (R01364, EC 3.7.1.2). Catalysed by fumarylacetoacetase: fahA (PY247_17910).

Further reactions:
5-Carboxymethyl-2-hydroxymuconate <=> 5-Carboxy-2-oxohept-3-enedioate (R04379, EC 5.3.3.10). Catalysed by 5-carboxymethyl-2-hydroxymuconate isomerase: PY247_13870.
3,4-Dihydroxyphenylacetaldehyde => 3,4-Dihydroxyphenylacetate. 3,4-Dihydroxyphenylacetaldehyde + NAD+ + H2O <=> 3,4-Dihydroxyphenylacetate + NADH + H+ (R03300, EC 1.2.1.39). Catalysed by phenylacetaldehyde dehydrogenase: PY247_12115.
Tyramine => 4-Hydroxyphenylacetaldehyde. Tyramine + H2O + Oxygen <=> 4-Hydroxyphenylacetaldehyde + Ammonia + Hydrogen peroxide (R02382, EC 1.4.3.21). Catalysed by primary-amine oxidase: tynA (PY247_12100).
4-Hydroxyphenylacetaldehyde <=> 4-Hydroxyphenylacetate. 4-Hydroxyphenylacetaldehyde + NAD+ + H2O <=> 4-Hydroxyphenylacetate + NADH + H+ (R02695, EC 1.2.1.39). Catalysed by phenylacetaldehyde dehydrogenase: PY247_12115.
2,5-Dihydroxybenzoate => Maleylpyruvate. 2,5-Dihydroxybenzoate + Oxygen <=> Maleylpyruvate (R02656, EC 1.13.11.4). Catalysed by gentisate 1,2-dioxygenase: PY247_04725.
Maleylpyruvate <=> 3-Fumarylpyruvate (R03868, EC 5.2.1.4). Catalysed by maleylpyruvate isomerase: maiA (PY247_04720).
4-Hydroxyphenylacetate => 3,4-Dihydroxyphenylacetate. 4-Hydroxyphenylacetate + Oxygen + NADH + H+ <=> 3,4-Dihydroxyphenylacetate + NAD+ + H2O (R02698, EC 1.14.14.9). Catalysed by 4-hydroxyphenylacetate 3-hydroxylase, reductase component: PY247_12090.
Succinate semialdehyde => Succinate. Succinate semialdehyde + NAD+ + H2O <=> Succinate + NADH + H+ (R00713, EC 1.2.1.16). Catalysed by succinate-semialdehyde dehydrogenase / glutarate-semialdehyde dehydrogenase: PY247_02805, PY247_19575.
Succinate semialdehyde => Succinate. Succinate semialdehyde + NADP+ + H2O <=> Succinate + NADPH + H+ (R00714, EC 1.2.1.16, 1.2.1.79). Catalysed by succinate-semialdehyde dehydrogenase / glutarate-semialdehyde dehydrogenase: PY247_02805, PY247_19575.
Dopamine => 3,4-Dihydroxyphenylacetaldehyde. Dopamine + H2O + Oxygen <=> 3,4-Dihydroxyphenylacetaldehyde + Ammonia + Hydrogen peroxide (R04300, EC 1.4.3.21). Catalysed by primary-amine oxidase: tynA.
3,4-Dihydroxyphenylethyleneglycol <=> 3,4-Dihydroxymandelaldehyde. 3,4-Dihydroxyphenylethyleneglycol + NAD+ <=> 3,4-Dihydroxymandelaldehyde + NADH + H+ (R04880, EC 1.1.1.1). Catalysed by alcohol dehydrogenase: PY247_00960; S-(hydroxymethyl)glutathione dehydrogenase / alcohol dehydrogenase: PY247_16275.
